Pathway: Ribosome - Miniopterus natalensis (Natal long-fingered bat)
KEGG pathway mna03010
Organism: Miniopterus natalensis (Natal long-fingered bat) (Eukaryotes > Animals > Mammals > Chiroptera)
Projected from a reference pathway through KEGG orthologs, so not all of it need apply to this organism.
Class: Genetic Information Processing > Translation

## Genes
107530858: large subunit ribosomal protein L1 [K02863]
MRPL1 (107532979): large subunit ribosomal protein L1 [K02863]
MRPL10 (107528978): large subunit ribosomal protein L10 [K02864]
107524012: large subunit ribosomal protein L10Ae [K02865]
RPL10A (107545572): large subunit ribosomal protein L10Ae [K02865]
RPL10L (107529553): large subunit ribosomal protein L10e [K02866]
RPL10 (107544155): large subunit ribosomal protein L10e [K02866]
MRPL11 (107533563): large subunit ribosomal protein L11 [K02867]
RPL11 (107538394): large subunit ribosomal protein L11e [K02868]
RPL12 (107535506): large subunit ribosomal protein L12e [K02870]
107542105: large subunit ribosomal protein L12e [K02870]
MRPL13 (107533173): large subunit ribosomal protein L13 [K02871]
RPL13A (107531886): large subunit ribosomal protein L13Ae [K02872]
RPL13 (107543516): large subunit ribosomal protein L13e [K02873]
MRPL14 (107536897): large subunit ribosomal protein L14 [K02874]
RPL14 (107524291): large subunit ribosomal protein L14e [K02875]
MRPL15 (107533165): large subunit ribosomal protein L15 [K02876]
RPL15 (107526424): large subunit ribosomal protein L15e [K02877]
MRPL16 (107527699): large subunit ribosomal protein L16 [K02878]
MRPL17 (107540511): large subunit ribosomal protein L17 [K02879]
107541014: large subunit ribosomal protein L17e [K02880]
RPL17 (107546629): large subunit ribosomal protein L17e [K02880]
MRPL18 (107535734): large subunit ribosomal protein L18 [K02881]
RPL18A (107535381): large subunit ribosomal protein L18Ae [K02882]
RPL18 (107531854): large subunit ribosomal protein L18e [K02883]
107525950: large subunit ribosomal protein L19 [K02884]
MRPL19 (107529191): large subunit ribosomal protein L19 [K02884]
RPL19 (107529016): large subunit ribosomal protein L19e [K02885]
MRPL2 (107536940): large subunit ribosomal protein L2 [K02886]
MRPL20 (107540153): large subunit ribosomal protein L20 [K02887]
MRPL21 (107537446): large subunit ribosomal protein L21 [K02888]
RPL21 (107546468): large subunit ribosomal protein L21e [K02889]
MRPL22 (107537601): large subunit ribosomal protein L22 [K02890]
RPL22L1 (107529528): large subunit ribosomal protein L22e [K02891]
RPL22 (107538434): large subunit ribosomal protein L22e [K02891]
MRPL23 (107539913): large subunit ribosomal protein L23 [K02892]
RPL23A (107528789): large subunit ribosomal protein L23Ae [K02893]
RPL23 (107529020): large subunit ribosomal protein L23e [K02894]
MRPL24 (107543884): large subunit ribosomal protein L24 [K02895]
RPL24 (107527068): large subunit ribosomal protein L24e [K02896]
107538203: large subunit ribosomal protein L24e [K02896]
RSL24D1 (107546470): large subunit ribosomal protein L24e [K02896]
RPL26L1 (107535708): large subunit ribosomal protein L26e [K02898]
RPL26 (107544609): large subunit ribosomal protein L26e [K02898]
MRPL27 (107529823): large subunit ribosomal protein L27 [K02899]
107525461: large subunit ribosomal protein L27Ae [K02900]
RPL27A (107532277): large subunit ribosomal protein L27Ae [K02900]
RPL27 (107528916): large subunit ribosomal protein L27e [K02901]
MRPL28 (107539656): large subunit ribosomal protein L28 [K02902]
RPL28 (107541320): large subunit ribosomal protein L28e [K02903]
RPL29 (107540186): 60S ribosomal protein L29 [K02905]
MRPL3 (107546109): large subunit ribosomal protein L3 [K02906]
MRPL30 (107543715): large subunit ribosomal protein L30 [K02907]
RPL30 (107526125): large subunit ribosomal protein L30e [K02908]
107545988: large subunit ribosomal protein L30e [K02908]
RPL31 (107532706): large subunit ribosomal protein L31e [K02910]
MRPL32 (107536710): large subunit ribosomal protein L32 [K02911]
RPL32 (107534726): large subunit ribosomal protein L32e [K02912]
MRPL33 (107534670): large subunit ribosomal protein L33 [K02913]
MRPL34 (107534302): large subunit ribosomal protein L34 [K02914]
107545154: large subunit ribosomal protein L34 [K02914]
RPL34 (107534383): large subunit ribosomal protein L34e [K02915]
MRPL35 (107528674): large subunit ribosomal protein L35 [K02916]
RPL35A (107527256): large subunit ribosomal protein L35Ae [K02917]
RPL35 (107535594): large subunit ribosomal protein L35e [K02918]
MRPL36 (107536750): large subunit ribosomal protein L36 [K02919]
RPL36 (107525670): large subunit ribosomal protein L36e [K02920]
RPL37 (107545954): large subunit ribosomal protein L37e [K02922]
RPL38 (107540010): large subunit ribosomal protein L38e [K02923]
107546319: 60S ribosomal protein L39-like [K02924]
RPL3 (107531262): large subunit ribosomal protein L3e [K02925]
RPL3L (107533331): large subunit ribosomal protein L3e [K02925]
MRPL4 (107533305): large subunit ribosomal protein L4 [K02926]
107533659: ubiquitin-like [K02927]
UBA52 (107535387): ubiquitin-60S ribosomal protein L40 [K02927]
107537260: ubiquitin-like [K02927]
107539097: ubiquitin-like [K02927]
107540844: ubiquitin-like isoform X1 [K02927]
RPL4 (107533802): large subunit ribosomal protein L4e [K02930]
RPL5 (107525104): 60S ribosomal protein L5 isoform X1 [K02932]
RPL6 (107529616): large subunit ribosomal protein L6e [K02934]
MRPL12 (107539065): large subunit ribosomal protein L7/L12 [K02935]
RPL7A (107524624): large subunit ribosomal protein L7Ae [K02936]
RPL7 (107539579): large subunit ribosomal protein L7e [K02937]
RPL8 (107539973): large subunit ribosomal protein L8e [K02938]
MRPL9 (107540761): large subunit ribosomal protein L9 [K02939]
RPL9 (107532228): large subunit ribosomal protein L9e [K02940]
RPLP0 (107528506): large subunit ribosomal protein LP0 [K02941]
107534217: 60S acidic ribosomal protein P1-like isoform X1 [K02942]
RPLP2 (107542322): large subunit ribosomal protein LP2 [K02943]
MRPS10 (107536938): small subunit ribosomal protein S10 [K02946]
RPS10 (107545604): small subunit ribosomal protein S10e [K02947]
MRPS11 (107527805): small subunit ribosomal protein S11 [K02948]
RPS11 (107531885): small subunit ribosomal protein S11e [K02949]
MRPS12 (107532196): small subunit ribosomal protein S12 [K02950]
RPS12 (107531000): small subunit ribosomal protein S12e [K02951]
RPS13 (107546703): small subunit ribosomal protein S13e [K02953]
MRPS14 (107543864): small subunit ribosomal protein S14 [K02954]
RPS14 (107535251): small subunit ribosomal protein S14e [K02955]
MRPS15 (107542571): small subunit ribosomal protein S15 [K02956]
RPS15A (107524361): small subunit ribosomal protein S15Ae [K02957]
RPS15 (107534555): small subunit ribosomal protein S15e [K02958]
MRPS16 (107545809): small subunit ribosomal protein S16 [K02959]
RPS16 (107534168): small subunit ribosomal protein S16e [K02960]
MRPS17 (107524395): small subunit ribosomal protein S17 [K02961]
107537241: small subunit ribosomal protein S17e [K02962]
RPS17 (107539236): small subunit ribosomal protein S17e [K02962]
MRPS18A (107536885): small subunit ribosomal protein S18 [K02963]
MRPS18C (107537140): small subunit ribosomal protein S18 [K02963]
RPS18 (107541601): small subunit ribosomal protein S18e [K02964]
RPS19 (107534238): small subunit ribosomal protein S19e [K02966]
MRPS2 (107535600): small subunit ribosomal protein S2 [K02967]
RPS20 (107533138): small subunit ribosomal protein S20e [K02969]
MRPS21 (107539157): small subunit ribosomal protein S21 [K02970]
RPS21 (107529222): small subunit ribosomal protein S21e [K02971]
RPS23 (107535081): small subunit ribosomal protein S23e [K02973]
RPS24 (107540000): small subunit ribosomal protein S24e [K02974]
107528184: ubiquitin-like [K02977]
RPS27A (107544314): ubiquitin-40S ribosomal protein S27a [K02977]
RPS27L (107533738): 40S ribosomal protein S27-like [K02978]
107534144: LOW QUALITY PROTEIN: 40S ribosomal protein S27-like [K02978]
RPS28 (107529875): small subunit ribosomal protein S28e [K02979]
RPS29 (107537518): small subunit ribosomal protein S29e [K02980]
RPS2 (107533386): small subunit ribosomal protein S2e [K02981]
FAU (107533575): small subunit ribosomal protein S30e [K02983]
RPS3 (107524456): 40S ribosomal protein S3 [K02985]
MRPS5 (107534524): small subunit ribosomal protein S5 [K02988]
RPS5 (107539395): small subunit ribosomal protein S5e [K02989]
MRPS6 (107541272): small subunit ribosomal protein S6 [K02990]
RPS6 (107531442): small subunit ribosomal protein S6e [K02991]
MRPS7 (107536615): small subunit ribosomal protein S7 [K02992]
RPS7 (107526664): small subunit ribosomal protein S7e [K02993]
RPS8 (107526708): small subunit ribosomal protein S8e [K02995]
107544286: small subunit ribosomal protein S8e [K02995]
MRPS9 (107526885): small subunit ribosomal protein S9 [K02996]
RPS9 (107540463): small subunit ribosomal protein S9e [K02997]
RPSA (107524294): small subunit ribosomal protein SAe [K02998]
RACK1 (107528443): receptor of activated protein C kinase 1 [K14753]
107539761: peptidyl-tRNA hydrolase ICT1, mitochondrial-like [K15033; EC 3.1.1.29]
MRPL58 (107542934): peptidyl-tRNA hydrolase ICT1, mitochondrial [K15033; EC 3.1.1.29]
MRPS18B (107538534): 28S ribosomal protein S18b, mitochondrial isoform X1 [K16174]
AURKAIP1 (107540154): aurora kinase A-interacting protein (small subunit ribosomal protein S38) [K16830]
MRPS22 (107532630): small subunit ribosomal protein S22 [K17401]
MRPS23 (107532723): small subunit ribosomal protein S23 [K17402]
MRPS24 (107542058): small subunit ribosomal protein S24 [K17403]
MRPS25 (107534717): small subunit ribosomal protein S25 [K17404]
MRPS26 (107539341): small subunit ribosomal protein S26 [K17405]
MRPS27 (107537789): small subunit ribosomal protein S27 [K17406]
MRPS28 (107539560): small subunit ribosomal protein S28 [K17407]
DAP3 (107543783): 28S ribosomal protein S29, mitochondrial [K17408]
MRPS31 (107537563): small subunit ribosomal protein S31 [K17410]
MRPS33 (107531102): small subunit ribosomal protein S33 [K17411]
MRPS34 (107533399): small subunit ribosomal protein S34 [K17412]
MRPS35 (107526607): small subunit ribosomal protein S35 [K17413]
KGD4 (107537783): small subunit ribosomal protein S36 [K17414]
MRPL37 (107542504): large subunit ribosomal protein L37 [K17418]
MRPL38 (107536639): large subunit ribosomal protein L38 [K17419]
MRPL39 (107525469): large subunit ribosomal protein L39 [K17420]
MRPL42 (107538926): large subunit ribosomal protein L42 [K17423]
MRPL43 (107542639): large subunit ribosomal protein L43 [K17424]
MRPL44 (107526688): large subunit ribosomal protein L44 [K17425; EC 3.1.26.-]
MRPL46 (107527821): large subunit ribosomal protein L46 [K17427]
MRPL47 (107541114): large subunit ribosomal protein L47 [K17428]
MRPL48 (107533683): large subunit ribosomal protein L48 [K17429]
MRPL49 (107533640): large subunit ribosomal protein L49 [K17430]
MRPL50 (107546572): large subunit ribosomal protein L50 [K17431]
MRPL51 (107544008): large subunit ribosomal protein L51 [K17432]
MRPL52 (107531690): large subunit ribosomal protein L52 [K17433]
MRPL53 (107529254): large subunit ribosomal protein L53 [K17434]
MRPL54 (107525733): large subunit ribosomal protein L54 [K17435]
MRPL55 (107529921): large subunit ribosomal protein L55 [K17436]
PTCD3 (107528671): pentatricopeptide repeat domain-containing protein 3, mitochondrial [K17659]
